One subsystem of AGORA2 Clostridium viride DSM 6836, a genome-scale metabolic model of Clostridium viride DSM 6836, version 2.01: 6 reactions and 7 genes.

1. hydroxyethylthiazole kinase, EC 2.7.1.50
   4-Methyl-5-(2-hydroxyethyl)-thiazole + ATP -> 4-Methyl-5-(2-phosphoethyl)-thiazole + ADP + H+  (cytosol)
   Genes: g.240353.CDS.611

2. thiamine-phosphate diphosphorylase, EC 2.5.1.3
   2-Methyl-4-amino-5-hydroxymethylpyrimidine diphosphate + 4-Methyl-5-(2-phosphoethyl)-thiazole + H+ -> Diphosphate + Thiamin monophosphate  (cytosol)
   Genes: g.240353.CDS.753

3. hydroxymethylpyrimidine kinase (ATP), EC 2.7.1.49
   4-Amino-5-hydroxymethyl-2-methylpyrimidine + ATP -> 4-Amino-2-methyl-5-phosphomethylpyrimidine + ADP + H+  (cytosol)
   Genes: g.240353.CDS.207

4. phosphomethylpyrimidine kinase, EC 2.7.4.7
   4-Amino-2-methyl-5-phosphomethylpyrimidine + ATP -> 2-Methyl-4-amino-5-hydroxymethylpyrimidine diphosphate + ADP  (cytosol)
   Genes: g.240353.CDS.207

5. thiazole phosphate synthesis
   ATP + L-cysteine + 1-deoxy-D-xylulose 5-phosphate + L-tyrosine -> 4-Hydroxy-benzyl alcohol + 4-Methyl-5-(2-phosphoethyl)-thiazole + L-alanine + AMP + CO2 + H2O + H+ + Diphosphate  (cytosol)
   Genes: unknown gene and (g.240353.CDS.1601 or g.240353.CDS.1091 or g.240353.CDS.1029) and unknown genes

6. Thiamin Pyrophosphokinase (Ec 2.7.6.2)
   ATP + Thiamin -> AMP + H+ + Thiamine diphosphate  (cytosol)
   Genes: g.240353.CDS.1730

Genes: g.240353.CDS.611, g.240353.CDS.207, g.240353.CDS.1601, g.240353.CDS.1091, g.240353.CDS.1029, g.240353.CDS.1730, g.240353.CDS.753

Subsystem: Thiamine metabolism